SFT2D3: predicted functional interactions
Reactome functional interaction network. Organism: Homo sapiens.

- SFT2D3 has a predicted functional interaction (classifier score) with GOSR2 (0.89), STX5 (0.89).